Glycolysis in Phoenicopterus ruber ruber

Class: Carbohydrate degradation. Proteins placed by automatic annotation (unreviewed entries).

Sub-pathway: D-glyceraldehyde 3-phosphate and glycerone phosphate from D-glucose
Step 1 of 4: hexokinase (EC 2.7.1.1); glucokinase (EC 2.7.1.2). Genes: N337_11773 (A0A091U777)
  D-glucose + ATP = D-glucose 6-phosphate + ADP + H(+) [RHEA:17825]
  a D-hexose + ATP = a D-hexose 6-phosphate + ADP + H(+) [RHEA:22740]
Step 1 of 4: hexokinase (EC 2.7.1.1); glucokinase (EC 2.7.1.2). Genes: N337_03066 (A0A091TT62), N337_05474 (A0A091U2M2)
  D-glucose + ATP = D-glucose 6-phosphate + ADP + H(+) [RHEA:17825]
  a D-hexose + ATP = a D-hexose 6-phosphate + ADP + H(+) [RHEA:22740]
  D-fructose + ATP = D-fructose 6-phosphate + ADP + H(+) [RHEA:16125]
Step 2 of 4: glucose-6-phosphate isomerase (EC 5.3.1.9). Genes: pgi (N337_12365, A0A091V848)
  alpha-D-glucose 6-phosphate = beta-D-fructose 6-phosphate [RHEA:11816]

Sub-pathway: pyruvate from D-glyceraldehyde 3-phosphate
Step 2 of 5: phosphoglycerate kinase (EC 2.7.2.3). Genes: N337_02224 (A0A091TT49)
  (2R)-3-phosphoglycerate + ATP = (2R)-3-phospho-glyceroyl phosphate + ADP [RHEA:14801]
Step 4 of 5: phosphopyruvate hydratase (EC 4.2.1.11). Genes: N337_04538 (A0A091UFF7)
  (2R)-2-phosphoglycerate = phosphoenolpyruvate + H2O [RHEA:10164]
Step 5 of 5: pyruvate kinase (EC 2.7.1.40). Genes: N337_03925 (A0A091VI16)
  pyruvate + ATP = phosphoenolpyruvate + ADP + H(+) [RHEA:18157]

Not placed at a step:
Other members. Genes: N337_02643 (A0A091UBV6), N337_02089 (A0A091UGV4)
